Pathway: Cyanoamino acid metabolism - Fructilactobacillus cliffordii
KEGG pathway fcli00460
Organism: Fructilactobacillus cliffordii (Prokaryotes > Bacteria > Bacilli > Fructilactobacillus)
Genes are placed on KEGG's reference pathway by orthology. The organism may not use every step.
Class: Metabolism > Metabolism of other amino acids

Reactions
L-Asparagine => L-Aspartate. L-Asparagine + H2O <=> L-Aspartate + Ammonia (R00485, EC 3.5.1.1). Catalysed by L-asparaginase: M3M38_05590.
Glycine <=> L-Serine. 5,10-Methylenetetrahydrofolate + Glycine + H2O <=> Tetrahydrofolate + L-Serine (R00945, EC 2.1.2.1). Catalysed by glycine hydroxymethyltransferase: M3M38_01935, M3M38_05645.
